EMBL GEMs Glutamicibacter mysorens NBRC 103060: Murein Biosynthesis
Organism: Glutamicibacter mysorens NBRC 103060
4 reactions and 3 genes.
The model file names no subsystems; reactions are grouped by the subsystem or pathway that their identifiers have in BiGG, VMH, KEGG or MetaCyc, so a group may be only a fragment of its pathway.

reaction | equation | compartment | EC | gene rule | PMID
N-Acetylneuraminate pyruvate-lyase | N-Acetyl-D-mannosamine + H2O + Phosphoenolpyruvate → N-Acetylneuraminate + Phosphate | cytosol | 2.5.1.56 | WP_066142801.1 | -
Murein D,D-carboxypeptidase (murein5p4p) (periplasm) | H2O + Two linked disacharide pentapeptide and tetrapeptide murein units (uncrosslinked, middle of chain) → D-Alanine + Two linked disacharide tetrapeptide murein units (uncrosslinked, middle of chain) | periplasm | 3.4.16.4 | WP_066142610.1 | -
Murein polymerizing transglycosylase | 2 Undecaprenyl-diphospho-N-acetylmuramoyl-(N-acetylglucosamine)-L-ala-D-glu-meso-2,6-diaminopimeloyl-D-ala-D-ala [cytosol] → 2 H+ [cytosol] + 2 Undecaprenyl diphosphate [cytosol] + Two linked disacharide pentapeptide murein units (uncrosslinked, middle of chain) [periplasm] | several | - | WP_066142726.1 | -
Murein crosslinking transpeptidase 1A:(A2pm->D-ala) (periplasm) | Two linked disacharide pentapeptide murein units (uncrosslinked, middle of chain) → D-Alanine + Two disacharide linked murein units, pentapeptide crosslinked tetrapeptide (A2pm->D-ala) (middle of chain) | periplasm | - | WP_066142726.1 | -